Aromatic amino acid biosynthesis in Abyssogena phaseoliformis symbiont OG214

Genome GCF_016592595.1 (Gammaproteobacteria); 17 of 23 orthologous groups present.

- AroG1, 3-deoxy-D-arabino-heptulosonate 7-phosphate (DAHP) synthase (COG0722; EC 2.5.1.54): CVPH_RS01605 (WP_201341797.1, 355 aa)
- AroB, 3-dehydroquinate synthetase (COG0337; EC 4.2.3.4): CVPH_RS01875 (WP_201341830.1, 361 aa)
- AroQ, 3-dehydroquinate dehydratase (COG0757; EC 4.2.1.10): CVPH_RS09650 (WP_201341495.1, 149 aa)
- AroE, Shikimate 5-dehydrogenase (COG0169; EC 1.1.1.25): CVPH_RS02700 (WP_201341962.1, 267 aa)
- AroK, Shikimate kinase (COG0703; EC 2.7.1.71): CVPH_RS04135 (WP_201342242.1, 173 aa)
- AroA, 5-enolpyruvylshikimate-3-phosphate synthase (COG0128; EC 2.5.1.19): CVPH_RS03820 (WP_201342187.1, 435 aa)
- AroC, Chorismate synthase (COG0082; EC 4.2.3.5): CVPH_RS02650 (WP_201341954.1, 365 aa)
- PheA, Chorismate mutase (COG1605; EC 5.4.99.5): CVPH_RS03805 (WP_201342184.1, 359 aa)
- PheA2, Prephenate dehydratase (COG0077; EC 4.2.1.51): CVPH_RS03805 (WP_201342184.1, 359 aa)
- TyrA, Prephenate dehydrogenase (COG0287; EC 1.3.1.12): CVPH_RS03815 (WP_201342186.1, 284 aa)
- TrpE, Anthranilate/para-aminobenzoate synthases component I (COG0147): CVPH_RS04670 (WP_201342333.1, 429 aa), CVPH_RS06260 (WP_201340871.1, 484 aa)
- PabA, Anthranilate/para-aminobenzoate synthase component II (glutamine amidotransferase) (COG0512): CVPH_RS07100 (WP_201341079.1, 195 aa)
- TrpD, Anthranilate phosphoribosyltransferase glycosyltransferase domain (COG0547; EC 2.4.2.18): CVPH_RS05265 (WP_201340700.1, 354 aa), CVPH_RS08180 (WP_201341254.1, 339 aa)
- TrpF, Phosphoribosylanthranilate isomerase (COG0135; EC 5.3.1.24): CVPH_RS09335 (WP_201341442.1, 202 aa)
- TrpC, Indole-3-glycerol phosphate synthase (COG0134; EC 4.1.1.48): CVPH_RS06500 (WP_201340902.1, 265 aa)
- TrpA, Tryptophan synthase alpha chain (COG0159; EC 4.2.1.20): CVPH_RS09265 (WP_201341431.1, 265 aa)
- TrpB, Tryptophan synthase beta chain (COG0133; EC 4.2.1.20): CVPH_RS09330 (WP_201341441.1, 401 aa)
Not found in this genome: AroGA (COG2876), AroG2 (COG3200), AroD (COG0710), AroK2 (COG1685), AroH (COG4401), TrpB2 (COG1350)
